One subsystem of Path2Models BMID000000141435, a genome-scale metabolic model of Leishmania infantum JPCM5: 3 reactions and 2 genes.
The model assigns no subsystems; reactions are grouped by the KEGG pathway of their KEGG reaction, so a group may be only a fragment of its pathway. Arrows are two-way because the pipeline did not curate directions.

reaction | equation | compartment | EC | gene rule | PMID
Glutathione: 15-HPETE oxidoreductase | 15(S)-HPETE(1-) + 2 glutathione ⇌ glutathione disulfide(2-) + H2O + 15(S)-HETE(1-) | intracellular | 1.11.1.9 | LINJ_36_3160 | -
Glutathione: 5-HPETE oxidoreductase | 2 glutathione + 5(S)-HPTE ⇌ glutathione disulfide(2-) + H2O + 5-hydroxy-6E,8Z,11Z,14Z-icosatetraenoate | intracellular | 1.11.1.9 | LINJ_36_3160 | -
(5Z,13E)-(15S)-9alpha,11alpha-epidioxy-15-hydroxyprosta-5,13- dienoate E-isomerase | prostaglandin H2(1-) ⇌ prostaglandin E2 | intracellular | 5.3.99.3 | LINJ_14_1580 | -

Subsystem: Arachidonic acid metabolism